Fatty acids biosynthesis in Candidatus Micrarchaeum A DKE

Genome GCF_016806735.1 (Other_Archaea); 4 of 15 orthologous groups present.

- PaaJ, Acetyl-CoA acetyltransferase (COG0183; EC 2.3.1.9): Micr_RS01750 (WP_203134943.1, 407 aa)
  2 acetyl-CoA = acetoacetyl-CoA + CoA
- FadB, 3-hydroxyacyl-CoA dehydrogenase (COG1250; EC 1.1.1.35): Micr_RS01755 (WP_203134944.1, 280 aa)
  a (3S)-3-hydroxyacyl-CoA + NAD(+) = a 3-oxoacyl-CoA + NADH + H(+)
- CaiD, Enoyl-CoA hydratase/carnithine racemase (COG1024; EC 4.2.1.17;EC 4.2.1.149): Micr_RS01745 (WP_203134942.1, 255 aa)
  (1) a 4-saturated-(3S)-3-hydroxyacyl-CoA = a (3E)-enoyl-CoA + H2O. (2) a (3S)-3-hydroxyacyl-CoA = a (2E)-enoyl-CoA + H2O; (R)-carnitinyl-CoA = crotonobetainyl-CoA + H2O
- CaiA, Acyl-CoA dehydrogenase (COG1960; EC 1.3.99.-): Micr_RS01725 (WP_203134938.1, 406 aa), Micr_RS01735 (WP_203134940.1, 406 aa)
Not found in this genome: AccA (COG0825), AccB (COG0511), AccC (COG0439), AccD (COG0777), FabD (COG0331), FabH (COG0332), FabG (COG1028), FabA (COG0764), FabI (COG0623), FabB (COG0304), AcpP (COG0236)
